Amino sugar and nucleotide sugar metabolism in Serratia plymuthica (strain AS9)
Subsystem of Path2Models BMID000000141163, a genome-scale metabolic model of Serratia plymuthica (strain AS9). It holds 45 reactions and 47 genes.
The model assigns no subsystems; reactions are grouped by the KEGG pathway of their KEGG reaction, so a group may be only a fragment of its pathway. Arrows are two-way because the pipeline did not curate directions.

- UDP-D-glucose(2-) <-> UDP-alpha-D-galactose in the intracellular. UDP-glucose 4-epimerase (EC 5.1.3.2), encoded by galE or galE.
- alpha-D-galactose 1-phosphate(2-) + UDP-D-glucose(2-) <-> alpha-D-glucose 1-phosphate(2-) + UDP-alpha-D-galactose in the intracellular. UDP-glucose:alpha-D-galactose-1-phosphate uridylyltransferase (EC 2.7.7.12), encoded by galT.
- alpha-D-glucose 6-phosphate(2-) <-> alpha-D-glucose 1-phosphate(2-) in the intracellular. alpha-D-Glucose 1-phosphate 1,6-phosphomutase (EC 5.4.2.10, 5.4.2.2, 5.4.2.5, 5.4.2.6, 5.4.2.8), encoded by pgm.
- H(+) + diphosphate(3-) + UDP-D-glucose(2-) <-> H(+) + UTP (3-) + alpha-D-glucose 1-phosphate(2-) in the intracellular. UTP:alpha-D-glucose-1-phosphate uridylyltransferase (EC 2.7.7.9), encoded by galU or SERAS9_RS07850 or galU.
- H(+) + ATP + alpha-D-glucose 1-phosphate(2-) <-> diphosphate(3-) + ADP-D-glucose in the intracellular. ATP:alpha-D-glucose-1-phosphate adenylyltransferase (EC 2.7.7.27), encoded by glgC.
- H(+) + GTP + alpha-D-mannose 1-phosphate(2-) <-> diphosphate(3-) + GDP-alpha-D-mannose in the intracellular. GTP:alpha-D-mannose-1-phosphate guanylyltransferase (EC 2.7.7.13), encoded by SERAS9_RS07920.
- H(+) + GDP-alpha-D-mannose + phosphate <-> H(+) + GDP(2-) + alpha-D-mannose 1-phosphate(2-) in the intracellular. GDP:D-mannose-1-phosphate guanylyltransferase (EC 2.7.7.22), encoded by SERAS9_RS07920.
- alpha-D-mannose 1-phosphate(2-) <-> D-mannopyranose 6-phosphate(2-) in the intracellular. D-mannose 6-phosphate 1,6-phosphomutase (EC 5.4.2.8), encoded by cpsG.
- 2 H(+) + D-mannopyranose 6-phosphate(2-) + Protein histidine <-> D-mannopyranose + Protein N(pi)-phospho-L-histidine in the intracellular. Protein-N(pai)-phosphohistidine:sugar N(pai)-phosphotransferase (EC 2.7.1.69), encoded by manX or SERAS9_RS14530 or SERAS9_RS14535.
- 2 H(+) + alpha-D-glucose 6-phosphate(2-) + Protein histidine <-> D-glucopyranose + Protein N(pi)-phospho-L-histidine in the intracellular. Protein-N(pai)-phosphohistidine:sugar N(pai)-phosphotransferase (EC 2.7.1.69), encoded by ptsG or malX or crr or SERAS9_RS19070.
- 2 H(+) + N-acetyl-beta-muramate 6-phosphate + Protein histidine <-> N-acetylmuramate + Protein N(pi)-phospho-L-histidine in the intracellular. Protein-N(pai)-phosphohistidine:sugar N(pai)-phosphotransferase (EC 2.7.1.69), encoded by crr.
- 2 H(+) + N-acetyl-D-glucosamine 6-phosphate + Protein histidine <-> N-acetyl-D-glucosamine + Protein N(pi)-phospho-L-histidine in the intracellular. Protein-N(pai)-phosphohistidine:sugar N(pai)-phosphotransferase (EC 2.7.1.69), encoded by nagE.
- H(+) + N-acetyl-D-glucosamine 6-phosphate + ADP <-> N-acetyl-D-glucosamine + ATP in the intracellular. D-Mannitol:NAD+ 2-oxidoreductase (EC 2.7.1.59), encoded by nagK.
- N,N'-diacetylchitobiose + H2O <-> 2 N-acetyl-D-glucosamine in the intracellular. chitobiose N-acetylglucosaminohydrolase (EC 3.2.1.52), encoded by SERAS9_RS02460 or SERAS9_RS06110 or nagZ.
- H2O + chitin <-> N-acetyl-D-glucosamine + chitin in the intracellular. D-Mannitol:NAD+ 2-oxidoreductase (EC 3.2.1.14), encoded by chiA or chiC or chiD or chiB.
- H2O + chitin <-> N-acetyl-D-glucosaminide + chitin in the intracellular. [1,4-(N-Acetyl-beta-D-glucosaminyl)]n glycanohydrolase (EC 3.2.1.14), encoded by chiA or chiC or chiD or chiB.
- H(+) + D-mannopyranose 6-phosphate(2-) + ADP <-> D-mannopyranose + ATP in the intracellular. ATP:D-mannose 6-phosphotransferase (EC 2.7.1.1, 2.7.1.7), encoded by manX or SERAS9_RS14530 or SERAS9_RS14535.
- beta-D-fructofuranose 6-phosphate(2-) <-> D-mannopyranose 6-phosphate(2-) in the intracellular. D-mannose-6-phosphate aldose-ketose-isomerase (EC 5.3.1.8), encoded by manA.
- H(+) + diphosphate(3-) + UDP-N-acetyl-alpha-D-glucosamine(2-) <-> H(+) + UTP (3-) + N-acetyl-alpha-D-glucosamine 1-phosphate(2-) in the intracellular. UTP:N-acetyl-alpha-D-glucosamine-1-phosphate uridylyltransferase (EC 2.7.7.23), encoded by glmU.
- H(+) + CoA + N-acetyl-alpha-D-glucosamine 1-phosphate(2-) <-> acetyl-CoA(4-) + alpha-D-glucosamine 1-phosphate(1-) in the intracellular. Acetyl-CoA:D-glucosamine-1-phosphate N-acetyltransferase (EC 2.3.1.157), encoded by glmU.
- H(+) + CoA + N-acetyl-D-glucosamine 6-phosphate <-> acetyl-CoA(4-) + 2-ammonio-2-deoxy-D-glucopyranose 6-phosphate(1-) in the intracellular. acetyl-CoA:D-glucosamine-6-phosphate N-acetyltransferase (EC 2.3.1.4), encoded by nagA.
- L-glutamine zwitterion + beta-D-fructofuranose 6-phosphate(2-) <-> 2-ammonio-2-deoxy-D-glucopyranose 6-phosphate(1-) + L-glutamate in the intracellular. L-glutamine:D-fructose-6-phosphate isomerase (deaminating) (EC 2.6.1.16), encoded by glmS or nagB or cobB.
- H2O + 2-ammonio-2-deoxy-D-glucopyranose 6-phosphate(1-) <-> NH4(+) + beta-D-fructofuranose 6-phosphate(2-) in the intracellular. D-glucosamine-6-phosphate aminohydrolase (ketol isomerizing) (EC 3.5.99.6), encoded by nagB or cobB or glmS.
- beta-D-fructofuranose 6-phosphate(2-) <-> alpha-D-glucose 6-phosphate(2-) in the intracellular. alpha-D-Glucose 6-phosphate ketol-isomerase (EC 5.3.1.9), encoded by pgi.
- H(+) + alpha-D-glucose 6-phosphate(2-) + ADP <-> ATP + alpha-D-glucose in the intracellular. ATP:alpha-D-glucose 6-phosphotransferase (EC 2.7.1.1, 2.7.1.2), encoded by glk.
- an oligophosphate + alpha-D-glucose <-> an oligophosphate + alpha-D-glucose 6-phosphate(2-) in the intracellular. Polyphosphate:D-glucose 6-phosphotransferase (EC 2.7.1.63), encoded by glk.
- H(+) + ADP + beta-D-fructofuranose 6-phosphate(2-) <-> beta-D-fructofuranose + ATP in the intracellular. ATP:D-fructose 6-phosphotransferase (EC 2.7.1.1, 2.7.1.4), encoded by mak or SERAS9_RS21705.
- H2O + N-acetyl-D-glucosamine 6-phosphate <-> acetate + 2-ammonio-2-deoxy-D-glucopyranose 6-phosphate(1-) in the intracellular. N-Acetyl-D-glucosamine-6-phosphate amidohydrolase (EC 3.5.1.25), encoded by nagA.
- alpha-D-glucosamine 1-phosphate(1-) <-> 2-ammonio-2-deoxy-D-glucopyranose 6-phosphate(1-) in the intracellular. D-Glucosamine 1-phosphate 1,6-phosphomutase (EC 5.4.2.10, 5.4.2.2), encoded by glmM.
- UDP-4-amino-4-deoxy-beta-L-arabinose + 2-oxoglutarate <-> UDP-beta-L-threo-pentopyranos-4-ulose(2-) + L-glutamate in the intracellular. R07659 (EC 2.6.1.87), encoded by arnB.
- NAD(+) + UDP-alpha-D-glucuronate(3-) <-> NADH(2-) + CO(2) + UDP-beta-L-threo-pentopyranos-4-ulose(2-) in the intracellular. R07658 (EC 1.1.1.305), encoded by arnA.
- H2O + UDP-D-glucose(2-) + 2 NAD(+) <-> 3 H(+) + 2 NADH(2-) + UDP-alpha-D-glucuronate(3-) in the intracellular. UDP-glucose:NAD+ 6-oxidoreductase (EC 1.1.1.22), encoded by SERAS9_RS13680.
- H2O + 2 NAD(+) + UDP-N-acetyl-alpha-D-mannosamine <-> 3 H(+) + 2 NADH(2-) + UDP-N-acetyl-alpha-D-mannosaminouronate in the intracellular. UDP-N-acetyl-D-mannosamine:NAD+ 1-oxidoreductase (EC 1.1.1.336), encoded by wecC.
- H(+) + NADH(2-) + UDP-N-acetyl-3-O-(1-carboxylatovinyl)-alpha-D-glucosamine <-> UDP-N-acetyl-alpha-D-muramate + NAD(+) in the intracellular. UDP-N-acetylmuramate:NADP+ oxidoreductase (EC 1.1.1.158), encoded by murB.
- H(+) + UDP-N-acetyl-3-O-(1-carboxylatovinyl)-alpha-D-glucosamine + NADPH <-> NADP(+) + UDP-N-acetyl-alpha-D-muramate in the intracellular. UDP-N-acetylmuramate:NADP+ oxidoreductase (EC 1.1.1.158), encoded by murB.
- UDP-alpha-D-galacturonate <-> UDP-alpha-D-glucuronate(3-) in the intracellular. UDP-glucuronate 4-epimerase (EC 5.1.3.6), encoded by SERAS9_RS13675.
- H(+) + diphosphate(3-) + UDP-alpha-D-galactose <-> H(+) + UTP (3-) + alpha-D-galactose 1-phosphate(2-) in the intracellular. UTP:alpha-D-galactose-1-phosphate uridylyltransferase (EC 2.7.7.10), encoded by galT.
- H(+) + alpha-D-galactose 1-phosphate(2-) + ADP <-> ATP + D-galactopyranose in the intracellular. ATP:D-galactose 1-phosphotransferase (EC 2.7.1.6), encoded by galK.
- H2O + UDP-N-acetyl-alpha-D-glucosamine(2-) <-> H(+) + UDP + N-acetyl-alpha-D-mannosamine in the intracellular. UDP-N-acetyl-D-glucosamine 2-epimerase (EC 3.2.1.-, 3.2.1.183, 5.1.3.14), encoded by wecB.
- H(+) + UDP-4-deoxy-4-formamido-beta-L-arabinose + (6S)-5,6,7,8-tetrahydrofolate <-> UDP-4-amino-4-deoxy-beta-L-arabinose + 10-formyltetrahydrofolate(2-) in the intracellular. R07660 (EC 2.1.2.13), encoded by arnA.
- UDP-4-deoxy-4-formamido-beta-L-arabinose + ditrans,octacis-undecaprenyl phosphate <-> 4-deoxy-4-formamido-alpha-L-arabinopyranosyl di-trans,octa-cis-undecaprenyl phosphate + UDP in the intracellular. UDP-4-deoxy-4-formamido-L-arabinose:undecaprenyl-phosphate 4-deoxy-4-formamido-L-arabinosyltransferase (EC 2.4.2.-, 2.7.8.30, 2.7.8.-), encoded by arnC.
- UDP-N-acetyl-alpha-D-glucosamine(2-) <-> UDP-N-acetyl-alpha-D-mannosamine in the intracellular. UDP-N-acetyl-D-glucosamine 2-epimerase (EC 5.1.3.14), encoded by wecB.
- UDP-N-acetyl-alpha-D-glucosamine(2-) + phosphoenolpyruvate <-> UDP-N-acetyl-3-O-(1-carboxylatovinyl)-alpha-D-glucosamine + phosphate in the intracellular. Phosphoenolpyruvate:UDP-N-acetyl-D-glucosamine 1-carboxyvinyl-transferase (EC 2.5.1.7), encoded by murA.
- (R)-lactate + N-acetyl-D-glucosamine 6-phosphate <-> N-acetyl-beta-muramate 6-phosphate + H2O in the intracellular. N-acetylmuramate 6-phosphate hydro-lyase (N-acetyl-D-glucosamine 6-phosphate forming) (EC 4.2.1.126), encoded by murQ.
- H2O + 1,4-beta-D-Xylan <-> D-xylose + 1,4-beta-D-Xylan in the intracellular. D-xylose xylohydrolase (EC 3.2.1.37), encoded by SERAS9_RS10980.

Genes: ptsG, malX, crr, SERAS9_RS19070, pgi, pgm, glk, galU, SERAS9_RS07850, SERAS9_RS13680, manX, SERAS9_RS14530, SERAS9_RS14535, mak, SERAS9_RS21705, manA, cpsG, SERAS9_RS07920, galE, galT, galK, glmS, nagB, cobB, SERAS9_RS10980, SERAS9_RS13675, glgC, nagK, glmU, wecB, nagA, glmM, arnB, arnA, arnC, wecC, murA, murB, murQ, SERAS9_RS02460, SERAS9_RS06110, nagZ, chiA, chiC, chiD, chiB, nagE